Organism: Cuscuta campestris. Proteins placed by automatic annotation (unreviewed entries).

Sub-pathway: UDP-alpha-D-glucuronate from UDP-alpha-D-glucose
Step 1 of 1: UDP-glucose 6-dehydrogenase (EC 1.1.1.22). Genes: CCAM_LOCUS253 (A0A484K5C0), CCAM_LOCUS11102 (A0A484L0G1), CCAM_LOCUS33744 (A0A484MVI7)
  UDP-alpha-D-glucose + 2 NAD(+) + H2O = UDP-alpha-D-glucuronate + 2 NADH + 3 H(+) [RHEA:23596]

Pathway: UDP-alpha-D-glucuronate biosynthesis (nucleotide-sugar biosynthesis) in Cuscuta campestris.
